Organism: Candidatus Rhodobacter oscarellae. Proteins placed by automatic annotation (unreviewed entries).

Member: tRNA-guanosine(34) preQ1 transglycosylase (EC 2.4.2.29). Genes: tgt (AIOL_004069, A0A0J9H011)
  7-aminomethyl-7-carbaguanine + guanosine(34) in tRNA = 7-aminomethyl-7-carbaguanosine(34) in tRNA + guanine [RHEA:24104]
Member: S-adenosylmethionine:tRNA ribosyltransferase-isomerase (EC 2.4.99.17). Genes: queA (AIOL_002841, A0A0J9GWE7)
  7-aminomethyl-7-carbaguanosine(34) in tRNA + S-adenosyl-L-methionine = epoxyqueuosine(34) in tRNA + adenine + L-methionine + 2 H(+) [RHEA:32155]
Member: epoxyqueuosine reductase (EC 1.17.99.6). Genes: queG (AIOL_004690, A0A0J9EA99)
  epoxyqueuosine(34) in tRNA + AH2 = queuosine(34) in tRNA + A + H2O [RHEA:32159]

Pathway: tRNA-queuosine biosynthesis (trna modification) in Candidatus Rhodobacter oscarellae.
